A KEGG organism pathway
Organism: Xanthomonas theicola (Prokaryotes > Bacteria > other Gammaproteobacteria > Xanthomonas)
Projected from a reference pathway through KEGG orthologs, so not all of it need apply to this organism.
Only part of this genome's gene assignments is listed here.

Genes:
- G4Q83_03350: glycoside hydrolase family 2 protein [K01192; EC 3.2.1.25]
- G4Q83_13560: glycosyl hydrolase [K01201; EC 3.2.1.45]
- G4Q83_03365: alpha-L-fucosidase [K01206; EC 3.2.1.51]
- G4Q83_12175: alpha-L-fucosidase [K01206; EC 3.2.1.51]
- G4Q83_12200: N(4)-(beta-N-acetylglucosaminyl)-L-asparaginase [K01444; EC 3.5.1.26]
- G4Q83_03355: family 20 glycosylhydrolase [K12373; EC 3.2.1.52]

Name of this pathway: Other glycan degradation - Xanthomonas theicola
KEGG pathway xth00511
Class: Metabolism > Glycan biosynthesis and metabolism
